Transport, extracellular in Antarctobacter heliothermus DSM 11445
Subsystem of EMBL GEMs Antarctobacter heliothermus DSM 11445, a genome-scale metabolic model of Antarctobacter heliothermus DSM 11445. It holds 25 reactions and 11 genes.
The model file names no subsystems; reactions are grouped by the subsystem or pathway that their identifiers have in BiGG, VMH, KEGG or MetaCyc, so a group may be only a fragment of its pathway.

1. Acetaldehyde reversible transport (ACALDt)
   Acetaldehyde [extracellular space] ⇌ Acetaldehyde [cytosol]
   Genes: none (spontaneous)

2. L alanine reversible transport via proton symport (ALAt2r)
   L-Alanine [extracellular space] + H+ [extracellular space] ⇌ L-Alanine [cytosol] + H+ [cytosol]
   Genes: WP_089276779.1

3. Alanine-Sodium symporter (ALAt4)
   L-Alanine [extracellular space] + Sodium [extracellular space] → L-Alanine [cytosol] + Sodium [cytosol]
   Genes: WP_089276779.1

4. D arabinose reversible transport (ARAB_Dt)
   D Arabinose [extracellular space] ⇌ D Arabinose [cytosol]

5. Benzoate transport (diffusion) (BZt)
   Benzoate [extracellular space] ⇌ Benzoate [cytosol]
   Genes: none (spontaneous)

6. Lysine/Cadaverine antiporter (CADVt)
   1,5-Diaminopentane [cytosol] + H+ [extracellular space] + L-Lysine [extracellular space] → H+ [cytosol] + L-Lysine [cytosol] + 1,5-Diaminopentane [extracellular space]

7. Choline transport via proton symport (CHLt2)
   Choline [extracellular space] + H+ [extracellular space] ⇌ Choline [cytosol] + H+ [cytosol]

8. CO2 transporter via diffusion (CO2t)
   CO2 [extracellular space] ⇌ CO2 [cytosol]
   Genes: none (spontaneous)

9. Deoxyribose transport via ABC system (DRIBabc)
   ATP [cytosol] + H2O [cytosol] + Deoxyribose [extracellular space] → ADP [cytosol] + H+ [cytosol] + Phosphate [cytosol] + Deoxyribose [cytosol]

10. Ethanolamine transport via diffusion  extracellular (ETHAt)
   Ethanolamine [extracellular space] ⇌ Ethanolamine [cytosol]

11. L-fucose transport via proton symport (FUCt)
   L-Fucose [extracellular space] + H+ [extracellular space] ⇌ L-Fucose [cytosol] + H+ [cytosol]

12. Glycine reversible transport via proton symport (GLYt2r)
   Glycine [extracellular space] + H+ [extracellular space] ⇌ Glycine [cytosol] + H+ [cytosol]
   Genes: WP_089276779.1

13. H2O transport via diffusion (H2Ot)
   H2O [extracellular space] ⇌ H2O [cytosol]
   Genes: none (spontaneous)

14. H2St
   Hydrogen sulfide [extracellular space] ⇌ Hydrogen sulfide [cytosol]
   Genes: none (spontaneous)

15. L-idonate transport via proton symport, reversible (IDONt2r), EC 3.6.3
   H+ [extracellular space] + L-Idonate [extracellular space] ⇌ H+ [cytosol] + L-Idonate [cytosol]

16. Potassium reversible transport  via proton symport (Kt2r)
   H+ [extracellular space] + Potassium [extracellular space] → H+ [cytosol] + Potassium [cytosol]
   Genes: WP_089277812.1 or WP_089278339.1

17. Lactose transport via proton symport (LCTSt)
   H+ [extracellular space] + Lactose [extracellular space] ⇌ H+ [cytosol] + Lactose [cytosol]

18. Melibiose transport in via symport (MELIBt2)
   H+ [extracellular space] + Melibiose [extracellular space] → H+ [cytosol] + Melibiose [cytosol]

19. Nicotinic acid transport (NACt)
   Nicotinate [extracellular space] → Nicotinate [cytosol]

20. Sodium proton antiporter  HNA is 11 (NAt3_1)
   Sodium [cytosol] + H+ [extracellular space] → H+ [cytosol] + Sodium [extracellular space]
   Genes: WP_089276512.1 or WP_089276513.1 or WP_089276515.1 or WP_089276516.1 or WP_089276517.1

21. Ammonia reversible transport (NH4t)
   Ammonium [extracellular space] ⇌ Ammonium [cytosol]
   Genes: WP_089277967.1 (can also be spontaneous)

22. O2 transport  diffusion (O2t)
   O2 [extracellular space] ⇌ O2 [cytosol]
   Genes: none (spontaneous)

23. Putrescine/ornithine antiporter (PTRCORNt7)
   Ornithine [cytosol] + Putrescine [extracellular space] ⇌ Putrescine [cytosol] + Ornithine [extracellular space]

24. SO4t4 2 (SO4t4_2)
   2 Sodium [extracellular space] + Sulfate [extracellular space] → 2 Sodium [cytosol] + Sulfate [cytosol]
   Genes: WP_089278305.1

25. Spermidine transport out via proton antiport (SPMDt3)
   Spermidine [cytosol] + H+ [extracellular space] → H+ [cytosol] + Spermidine [extracellular space]
   Genes: WP_089276313.1

Genes: WP_089276779.1, WP_089277812.1, WP_089278339.1, WP_089276512.1, WP_089276513.1, WP_089276515.1, WP_089276516.1, WP_089276517.1, WP_089277967.1, WP_089278305.1, WP_089276313.1